Organism: Geomonas limicola. Proteins placed by automatic annotation (unreviewed entries).

Sub-pathway: CDP-diacylglycerol from sn-glycerol 3-phosphate
Step 2 of 3: 1-acylglycerol-3-phosphate O-acyltransferase (EC 2.3.1.51). Genes: GMLC_10420 (A0A6V8N7D4)
  a 1-acyl-sn-glycero-3-phosphate + an acyl-CoA = a 1,2-diacyl-sn-glycero-3-phosphate + CoA [RHEA:19709]
Step 3 of 3: phosphatidate cytidylyltransferase (EC 2.7.7.41). Genes: cdsA (GMLC_15340, A0A6V8N5V0)
  a 1,2-diacyl-sn-glycero-3-phosphate + CTP + H(+) = a CDP-1,2-diacyl-sn-glycerol + diphosphate [RHEA:16229]

Pathway: CDP-diacylglycerol biosynthesis (phospholipid metabolism) in Geomonas limicola.
